Pathway: Phosphonate and phosphinate metabolism - Serratia plymuthica AS9
KEGG pathway srr00440
Organism: Serratia plymuthica AS9 (Prokaryotes > Bacteria > Enterobacteria > Serratia)
Genes are placed on KEGG's reference pathway by orthology. The organism may not use every step.
Class: Metabolism > Metabolism of other amino acids

Reactions
- Methylphosphonate => alpha-D-Ribose 1-methylphosphonate 5-triphosphate. ATP + Methylphosphonate <=> alpha-D-Ribose 1-methylphosphonate 5-triphosphate + Adenine (R10185, EC 2.7.8.37). Catalysed by alpha-D-ribose 1-methylphosphonate 5-triphosphate synthase subunit PhnL: SerAS9_0459; alpha-D-ribose 1-methylphosphonate 5-triphosphate synthase subunit PhnI: SerAS9_0462; alpha-D-ribose 1-methylphosphonate 5-triphosphate synthase subunit PhnH: SerAS9_0463; alpha-D-ribose 1-methylphosphonate 5-triphosphate synthase subunit PhnG: SerAS9_0464.
- alpha-D-Ribose 1-methylphosphonate 5-triphosphate => alpha-D-Ribose 1-methylphosphonate 5-phosphate. alpha-D-Ribose 1-methylphosphonate 5-triphosphate + H2O <=> alpha-D-Ribose 1-methylphosphonate 5-phosphate + Diphosphate (R10186, EC 3.6.1.63). Catalysed by alpha-D-ribose 1-methylphosphonate 5-triphosphate diphosphatase: SerAS9_0458.
- alpha-D-Ribose 1-methylphosphonate 5-phosphate => Methane + alpha-D-Ribose 1,2-cyclic phosphate 5-phosphate. alpha-D-Ribose 1-methylphosphonate 5-phosphate + S-Adenosyl-L-methionine + Reduced acceptor <=> alpha-D-Ribose 1,2-cyclic phosphate 5-phosphate + Methane + L-Methionine + 5'-Deoxyadenosine + Acceptor (R10204, EC 4.7.1.1). Catalysed by alpha-D-ribose 1-methylphosphonate 5-phosphate C-P lyase: SerAS9_0461.
- alpha-D-Ribose 1,2-cyclic phosphate 5-phosphate => D-Ribose 1,5-bisphosphate. alpha-D-Ribose 1,2-cyclic phosphate 5-phosphate + H2O <=> D-Ribose 1,5-bisphosphate (R10205, EC 3.1.4.55). Catalysed by phosphoribosyl 1,2-cyclic phosphate phosphodiesterase: SerAS9_0455.
